Galactose metabolism in Rhodoblastus acidophilus

Class: Carbohydrate metabolism. Proteins placed by automatic annotation (unreviewed entries).

Member: UDP-glucose 4-epimerase (EC 5.1.3.2). Genes: SAMN06265338_105224 (A0A212RMR8)
  UDP-alpha-D-glucose = UDP-alpha-D-galactose [RHEA:22168]
